Organism: Staphylococcus rostri. Proteins placed by automatic annotation (unreviewed entries).

Sub-pathway: UDP from UMP (UMPK route)
Step 1 of 1: UMP kinase (EC 2.7.4.22). Genes: pyrH (CD122_06845, A0A2K3YNZ7)
  UMP + ATP = UDP + ADP [RHEA:24400]

Sub-pathway: CTP from UDP
Step 2 of 2: CTP synthase (glutamine hydrolyzing) (EC 6.3.4.2). Genes: pyrG (CD122_05000, A0A2K3YR28)
  UTP + L-glutamine + ATP + H2O = CTP + L-glutamate + ADP + phosphate + 2 H(+) [RHEA:26426]
  L-glutamine + H2O = L-glutamate + NH4(+) [RHEA:15889]
  UTP + NH4(+) + ATP = CTP + ADP + phosphate + 2 H(+) [RHEA:16597]

Pathway: CTP biosynthesis via de novo pathway (pyrimidine metabolism) in Staphylococcus rostri.
